UMP biosynthesis via salvage pathway in Monilinia vaccinii-corymbosi

Class: Pyrimidine metabolism. Proteins placed by automatic annotation (unreviewed entries).

Other members. Genes: DSL72_005815 (A0A8A3PGR1)
